Pathway: Biofilm formation - Vibrio cholerae - Vibrio cyclitrophicus
KEGG pathway vcc05111
Organism: Vibrio cyclitrophicus (Prokaryotes > Bacteria > other Gammaproteobacteria > Vibrio)
The steps and any description are KEGG's general ones. This genome's genes are matched to them by orthology.
Class: Cellular Processes > Cellular community - prokaryotes

Interactions and regulation (reference wiring, genes placed by orthology)
- FAZ90_10910 [flrA] induces expression of FAZ90_10905 [flrB], FAZ90_10900 [flrC] and FAZ90_10805 [fliA].
- FAZ90_10905 [flrB] activates FAZ90_10900 [flrC] by phosphorylation.
- FAZ90_01810 [rpoN] inhibits rpoS/FAZ90_22615 [rpoS].
- rpoS/FAZ90_22615 [rpoS] represses expression of FAZ90_04930 [luxO].
- rpoS/FAZ90_22615 [rpoS] induces expression of FAZ90_02825 [hapR].
- FAZ90_02825 [hapR] represses expression of FAZ90_01180 [aphA] and FAZ90_21555 [vpsT]/FAZ90_18790 [vpsT].
- FAZ90_02825 [hapR] induces expression of FAZ90_18460 [hap]/FAZ90_06635 [hap].
- FAZ90_01180 [aphA] induces expression of FAZ90_21555 [vpsT]/FAZ90_18790 [vpsT].
- FAZ90_21555 [vpsT]/FAZ90_18790 [vpsT] induces expression of cysE.
- barA activates uvrY by phosphorylation.
- csrA indirectly activates FAZ90_04930 [luxO].
- The complex of FAZ90_04235 [toxR] + FAZ90_04230 [toxS] induces expression of FAZ90_03050 [ompU].
- The complex of FAZ90_16200 [luxP] + FAZ90_16195 [luxQ] activates FAZ90_04935 [luxU] by phosphorylation.
- FAZ90_04935 [luxU] activates FAZ90_04930 [luxO] by phosphorylation.
- luxS is linked to FAZ90_16195 [luxQ] via AI-2.
- ptsG/FAZ90_04120 [crr] activates FAZ90_00390 [cyaA].
- FAZ90_00390 [cyaA] is linked to crp via 3',5'-Cyclic AMP.
- crp indirectly activates FAZ90_08565 [cqsA].
- crp indirectly inhibits fis and FAZ90_12415 [vpsR].
- FAZ90_12415 [vpsR] induces expression of FAZ90_01180 [aphA], cysE, gspC group (gspC, gspD, gspE, gspF, gspG, gspI, gspJ, gspL, FAZ90_14470 [gspH], FAZ90_14455 [gspK], FAZ90_14445 [gspM], FAZ90_14440 [gspN]) and FAZ90_21555 [vpsT]/FAZ90_18790 [vpsT].
- FAZ90_08565 [cqsA] is linked to FAZ90_08570 [cqsS] via CAI-1.
- FAZ90_08570 [cqsS] activates FAZ90_04935 [luxU] by phosphorylation.
- 3',5'-Cyclic diGMP activates FAZ90_21555 [vpsT]/FAZ90_18790 [vpsT] and FAZ90_13265 [mshE].
- FAZ90_13265 [mshE] activates FAZ90_22495 [mshA]/FAZ90_13245 [mshA], FAZ90_13250 [mshB], FAZ90_13240 [mshC] and FAZ90_13235 [mshD].

Genes
- luxS (FAZ90_02715): S-ribosylhomocysteine lyase [K07173; EC 4.4.1.21]
- FAZ90_16195: response regulator [K10909; EC 2.7.13.3, 3.1.3.-]
- FAZ90_16200: ABC transporter substrate-binding protein [K10910]
- FAZ90_08565: quorum-sensing autoinducer synthase [K10915; EC 2.3.-.-]
- FAZ90_08570: hybrid sensor histidine kinase/response regulator [K10916; EC 2.7.13.3, 3.1.3.-]
- FAZ90_04935: Hpt domain-containing protein [K10911]
- FAZ90_04930: sigma-54-dependent Fis family transcriptional regulator [K10912]
- hfq (FAZ90_13565): RNA chaperone Hfq [K03666]
- FAZ90_01180: PadR family transcriptional regulator [K10917]
- FAZ90_04625: LysR family transcriptional regulator [K10918]
- FAZ90_21555: response regulator transcription factor [K20918]
- FAZ90_18790: response regulator transcription factor [K20918]
- FAZ90_12415: sigma-54-dependent Fis family transcriptional regulator [K20919]
- cysE (FAZ90_14190): serine O-acetyltransferase [K00640; EC 2.3.1.30]
- gspC (FAZ90_14495): type II secretion system protein GspC [K02452]
- gspD (FAZ90_14490): type II secretion system protein GspD [K02453]
- gspE (FAZ90_14485): type II secretion system protein GspE [K02454; EC 7.4.2.8]
- gspF (FAZ90_14480): type II secretion system protein GspF [K02455]
- gspG (FAZ90_14475): type II secretion system protein GspG [K02456]
- FAZ90_14470: prepilin-type N-terminal cleavage/methylation domain-containing protein [K02457]
- gspI (FAZ90_14465): type II secretion system protein GspI [K02458]
- gspJ (FAZ90_14460): type II secretion system protein GspJ [K02459]
- FAZ90_14455: general secretion pathway protein GspK [K02460]
- gspL (FAZ90_14450): type II secretion system protein GspL [K02461]
- FAZ90_14445: type II secretion system protein M [K02462]
- FAZ90_14440: type II secretion system protein N [K02463]
- FAZ90_04235: transcriptional regulator [K10921]
- FAZ90_04230: hypothetical protein [K10922]
- FAZ90_03050: porin [K08720]
- FAZ90_02825: TetR/AcrR family transcriptional regulator [K10913]
- FAZ90_18460: PKD domain-containing protein [K08604; EC 3.4.24.25]
- FAZ90_06635: hemagglutinin [K08604; EC 3.4.24.25]
- barA (FAZ90_02390): two-component sensor histidine kinase BarA [K07678; EC 2.7.13.3]
- uvrY (FAZ90_05920): two-component system response regulator UvrY [K07689]
- csrA (FAZ90_02620): carbon storage regulator CsrA [K03563]
- FAZ90_04120: PTS glucose transporter subunit IIA [K02777; EC 2.7.1.-]
- ptsG (FAZ90_05175): PTS glucose transporter subunit IIBC [K02779; EC 2.7.1.199]
- FAZ90_00390: class I adenylate cyclase [K05851; EC 4.6.1.1]
- crp (FAZ90_01340): cAMP-activated global transcriptional regulator CRP [K10914]
- fis (FAZ90_00895): DNA-binding transcriptional regulator Fis [K03557]
- FAZ90_05025: diguanylate cyclase [K20955; EC 2.7.7.65]
- FAZ90_15245: diguanylate cyclase [K20956; EC 2.7.7.65]
- FAZ90_08860: sensor domain-containing diguanylate cyclase [K20959; EC 2.7.7.65]
- FAZ90_22125: GGDEF domain-containing protein [K20962; EC 3.1.4.52]
- FAZ90_00470: HDOD domain-containing protein [K07181; EC 3.1.4.52]
- FAZ90_00430: EAL domain-containing protein [K20964; EC 3.1.4.52]
- FAZ90_00435: EAL domain-containing protein [K20964; EC 3.1.4.52]
- FAZ90_03165: EAL domain-containing protein [K20965; EC 3.1.4.52]
- FAZ90_16085: bifunctional diguanylate cyclase/phosphodiesterase [K20966; EC 3.1.4.52]
- FAZ90_12240: EAL domain-containing protein [K20966; EC 3.1.4.52]
- FAZ90_15240: GGDEF domain-containing protein [K20966; EC 3.1.4.52]
- FAZ90_13265: MSHA biogenesis protein MshE [K12276]
- FAZ90_22495: type II secretion system protein [K10924]
- FAZ90_13245: type II secretion system protein [K10924]
- FAZ90_13250: prepilin-type N-terminal cleavage/methylation domain-containing protein [K10925]
- FAZ90_13240: prepilin-type N-terminal cleavage/methylation domain-containing protein [K10926]
- FAZ90_13235: type II secretion system protein [K10927]
- FAZ90_10910: sigma-54-dependent Fis family transcriptional regulator [K10941]
- FAZ90_01810: RNA polymerase factor sigma-54 [K03092]
- rpoS (FAZ90_02460): RNA polymerase sigma factor RpoS [K03087]
- FAZ90_22615: sigma-70 family RNA polymerase sigma factor [K03087]
- FAZ90_10905: PAS domain-containing protein [K10942; EC 2.7.13.3]
- FAZ90_10900: sigma-54-dependent Fis family transcriptional regulator [K10943]
- FAZ90_10805: RNA polymerase sigma factor FliA [K02405]
